Chromatin organisation > nucleosome remodeling > SWI/SNF chromatin remodeling complexes > plant-specific components > component LFR
Lactuca sativa, MapMan bin assignment (PLAZA 5.0)

Identifier: 12.4.1.3.1
Parent bin: Chromatin organisation > nucleosome remodeling > SWI/SNF chromatin remodeling complexes > plant-specific components

Genes assigned to this bin (1):
- Lsat_1_v5_gn_3_124080
